Pathway: Arginine and proline metabolism - Corynebacterium glaucum
KEGG pathway cgv00330
Organism: Corynebacterium glaucum (Prokaryotes > Bacteria > Actinomycetota > Corynebacterium)
The steps and any description are KEGG's general ones. This genome's genes are matched to them by orthology.
Class: Metabolism > Amino acid metabolism

[Proline biosynthesis, glutamate => proline (module M00015, complete in this genome)]
1) L-Glutamate => L-Glutamyl 5-phosphate. ATP + L-Glutamate <=> ADP + L-Glutamyl 5-phosphate (R00239, EC 2.7.2.11). Catalysed by glutamate 5-kinase: proB (CGLAU_09680).
2) L-Glutamyl 5-phosphate => L-Glutamate 5-semialdehyde. L-Glutamate 5-semialdehyde + Orthophosphate + NADP+ <=> L-Glutamyl 5-phosphate + NADPH + H+ (R03313, EC 1.2.1.41). Catalysed by glutamate-5-semialdehyde dehydrogenase: proA (CGLAU_09655).
3) L-Glutamate 5-semialdehyde <=> (S)-1-Pyrroline-5-carboxylate. L-Glutamate 5-semialdehyde <=> (S)-1-Pyrroline-5-carboxylate + H2O (R03314). Non-enzymatic.
4) (S)-1-Pyrroline-5-carboxylate <=> L-Proline. L-Proline + NADP+ <=> (S)-1-Pyrroline-5-carboxylate + NADPH + H+ (R01251, EC 1.5.1.2). Catalysed by pyrroline-5-carboxylate reductase: proC (CGLAU_01315).

[Proline degradation, proline => glutamate (module M00970, complete in this genome)]
1) L-Proline => (S)-1-Pyrroline-5-carboxylate. L-Proline + Quinone <=> (S)-1-Pyrroline-5-carboxylate + Hydroquinone (R01253, EC 1.5.5.2). Catalysed by RHH-type transcriptional regulator, proline utilization regulon repressor / proline dehydrogenase / delta 1-pyrroline-5-carboxylate dehydrogenase: putA (CGLAU_07280).
2) (S)-1-Pyrroline-5-carboxylate <=> L-Glutamate 5-semialdehyde. L-Glutamate 5-semialdehyde <=> (S)-1-Pyrroline-5-carboxylate + H2O (R03314). Non-enzymatic.
3) L-Glutamate 5-semialdehyde => L-Glutamate. L-Glutamate 5-semialdehyde + NADP+ + H2O <=> L-Glutamate + NADPH + H+ (R13148, EC 1.2.1.88). Catalysed by RHH-type transcriptional regulator, proline utilization regulon repressor / proline dehydrogenase / delta 1-pyrroline-5-carboxylate dehydrogenase: putA.

[Further reactions]
* (S)-1-Pyrroline-5-carboxylate <=> L-Proline. L-Proline + NAD+ <=> (S)-1-Pyrroline-5-carboxylate + NADH + H+ (R01248, EC 1.5.1.2). Catalysed by pyrroline-5-carboxylate reductase: proC.
* L-Glutamate 5-semialdehyde => L-Glutamate. L-Glutamate 5-semialdehyde + NAD+ + H2O <=> L-Glutamate + NADH + H+ (R00245, EC 1.2.1.88). Catalysed by RHH-type transcriptional regulator, proline utilization regulon repressor / proline dehydrogenase / delta 1-pyrroline-5-carboxylate dehydrogenase: putA.
* (S)-1-Pyrroline-5-carboxylate => L-Glutamate. (S)-1-Pyrroline-5-carboxylate + NAD+ + 2 H2O <=> L-Glutamate + NADH + H+ (R00707, EC 1.2.1.88). Catalysed by RHH-type transcriptional regulator, proline utilization regulon repressor / proline dehydrogenase / delta 1-pyrroline-5-carboxylate dehydrogenase: putA.
* L-1-Pyrroline-3-hydroxy-5-carboxylate => Hydroxyproline. Hydroxyproline + NAD+ <=> L-1-Pyrroline-3-hydroxy-5-carboxylate + NADH + H+ (R03291, EC 1.5.1.2). Catalysed by pyrroline-5-carboxylate reductase: proC.
* L-1-Pyrroline-3-hydroxy-5-carboxylate => Hydroxyproline. Hydroxyproline + NADP+ <=> L-1-Pyrroline-3-hydroxy-5-carboxylate + NADPH + H+ (R03293, EC 1.5.1.2). Catalysed by pyrroline-5-carboxylate reductase: proC.
* L-4-Hydroxyglutamate semialdehyde => L-erythro-4-Hydroxyglutamate. L-erythro-4-Hydroxyglutamate + NADH + H+ <=> L-4-Hydroxyglutamate semialdehyde + NAD+ + H2O (R05051, EC 1.2.1.88). Catalysed by RHH-type transcriptional regulator, proline utilization regulon repressor / proline dehydrogenase / delta 1-pyrroline-5-carboxylate dehydrogenase: putA.
* L-1-Pyrroline-3-hydroxy-5-carboxylate => L-erythro-4-Hydroxyglutamate. L-1-Pyrroline-3-hydroxy-5-carboxylate + NAD+ + 2 H2O <=> L-erythro-4-Hydroxyglutamate + NADH + H+ (R04444, EC 1.2.1.88). Catalysed by RHH-type transcriptional regulator, proline utilization regulon repressor / proline dehydrogenase / delta 1-pyrroline-5-carboxylate dehydrogenase: putA.
* L-1-Pyrroline-3-hydroxy-5-carboxylate => L-erythro-4-Hydroxyglutamate. L-1-Pyrroline-3-hydroxy-5-carboxylate + NADP+ + 2 H2O <=> L-erythro-4-Hydroxyglutamate + NADPH + H+ (R04445, EC 1.2.1.88). Catalysed by RHH-type transcriptional regulator, proline utilization regulon repressor / proline dehydrogenase / delta 1-pyrroline-5-carboxylate dehydrogenase: putA.
* L-Ornithine <=> L-Proline. L-Ornithine <=> L-Proline + Ammonia (R00671, EC 4.3.1.12). Catalysed by ornithine cyclodeaminase: rapL (CGLAU_07290).

[Modules complete in this genome]
* Proline biosynthesis, glutamate => proline (M00015)
* Proline degradation, proline => glutamate (M00970)
